Folate Metabolism in Sulfitobacter donghicola DSW 25 KCTC 12864 JCM 14565
Subsystem of EMBL GEMs Sulfitobacter donghicola DSW 25 KCTC 12864 JCM 14565, a genome-scale metabolic model of Sulfitobacter donghicola DSW 25 KCTC 12864 JCM 14565. It holds 13 reactions and 12 genes.
The model file names no subsystems; reactions are grouped by the subsystem or pathway that their identifiers have in BiGG, VMH, KEGG or MetaCyc, so a group may be only a fragment of its pathway.

1. Glycolaldehyde dehydrogenase (GCALDD), EC 1.2.1.21
   Glycolaldehyde + H2O + NAD+ → Glycolate + 2 H+ + NADH  (cytosol)
   Genes: WP_025057966.1 or WP_025058739.1

2. 2-amino-4-hydroxy-6-hydroxymethyldihydropteridine diphosphokinase (HPPK)
   ATP + 2 Amino 4 hydroxy 6 hydroxymethyl 7 8 dihydropteridine → AMP + H+ + 2 Amino 4 hydroxy 6 hydroxymethyl 7 8 dihydropteridine diphosphate  (cytosol)
   Genes: WP_081784050.1

3. Dihydropteroate synthase (FOLD3), EC 2.5.1.15
   4-Aminobenzoate + 2 Amino 4 hydroxy 6 hydroxymethyl 7 8 dihydropteridine diphosphate → Dihydropteroate + Diphosphate  (cytosol)
   Genes: WP_025058017.1 or WP_081784050.1

4. Methylenetetrahydrofolate dehydrogenase (NADP) (MTHFD), EC 1.5.1.5
   5,10-Methylenetetrahydrofolate + NADP+ ⇌ 5,10-Methenyltetrahydrofolate + NADPH  (cytosol)
   Genes: WP_025059897.1

5. Methenyltetrahydrofolate cyclohydrolase (MTHFC), EC 3.5.4.9
   H2O + 5,10-Methenyltetrahydrofolate ⇌ 10-Formyltetrahydrofolate + H+  (cytosol)
   Genes: WP_025059896.1 or WP_025059897.1

6. Tetrahydrofolate aminomethyltransferase (THFAT), EC 2.1.2.10
   H2O + 5,10-Methenyltetrahydrofolate → 5-Formyltetrahydrofolate + H+  (cytosol)
   Genes: WP_025059750.1

7. Aminomethyltransferase (FOMETRi), EC 2.1.2.10
   5-Formyltetrahydrofolate + H+ → H2O + 5,10-Methenyltetrahydrofolate  (cytosol)
   Genes: WP_025058615.1 or WP_025058769.1

8. 5 formethyltetrahydrofolate cyclo ligase (FTHFCL), EC 6.3.3.2
   5-Formyltetrahydrofolate + ATP → ADP + 5,10-Methenyltetrahydrofolate + Phosphate  (cytosol)
   Genes: WP_025058161.1

9. 5-Formyltetrahydrofolate (GLUFT), EC 2.1.2.5
   5-Formyltetrahydrofolate + L-Glutamate + H+ → 5,6,7,8-Tetrahydrofolate + N-Formyl-L-glutamate  (cytosol)

10. Formate-tetrahydrofolate ligase (FTHFLi), EC 6.3.4.3
   ATP + Formate + 5,6,7,8-Tetrahydrofolate → 10-Formyltetrahydrofolate + ADP + Phosphate  (cytosol)
   Genes: WP_025059896.1

11. Methylenetetrahydrofolate dehydrogenase  NAD (MTHFD2i), EC 1.5.1.15
   5,10-Methylenetetrahydrofolate + NAD+ → 5,10-Methenyltetrahydrofolate + NADH  (cytosol)
   Genes: WP_025059677.1

12. 5,10-methylenetetrahydrofolate reductase (NADH) (MTHFR2), EC 1.5.1.20
   2 H+ + 5,10-Methylenetetrahydrofolate + NADH → 5-Methyltetrahydrofolate + NAD+  (cytosol)
   Genes: WP_025060052.1

13. 5,10-methylenetetrahydrofolate reductase (NADH) (MTHFR2_1), EC 1.5.1.20
   H+ + 5,10-Methylenetetrahydrofolate + NADH → 5-Methyltetrahydrofolate + NAD+  (cytosol)
   Genes: WP_025060052.1